MapMan bin: Vesicle trafficking > endocytic trafficking > ubiquitylated cargo adaptation
Species: Tarenaya hassleriana
Database: MapMan bin assignment (PLAZA 5.0)
Identifier: 22.4.3
Parent bin: Vesicle trafficking > endocytic trafficking
Child terms with annotated genes: Vesicle trafficking > endocytic trafficking > ubiquitylated cargo adaptation > ubiquitin adaptor protein (TOL) (14); Vesicle trafficking > endocytic trafficking > ubiquitylated cargo adaptation > cargo deubiquitination (5)

Vesicle trafficking > endocytic trafficking > ubiquitylated cargo adaptation > ubiquitin adaptor protein (TOL) (14):
THA.LOC104827065 THA.LOC104802925 THA.LOC104823363 THA.LOC104803437 THA.LOC104827208 THA.LOC104820888 THA.LOC104800866 THA.LOC104803809 THA.LOC104800333 THA.LOC104818406 THA.LOC104823311 THA.LOC104813697 THA.LOC104812054 THA.LOC104815057

Vesicle trafficking > endocytic trafficking > ubiquitylated cargo adaptation > cargo deubiquitination (5):
- THA.LOC104821797
- THA.LOC104824160
- THA.LOC104820389
- THA.LOC104805047
- THA.LOC104823645
